Phospholipid metabolism in Centipeda infelix ATCC 43532

Class: Lipid metabolism. Proteins placed by automatic annotation (unreviewed entries).

Member: acyl phosphate:glycerol-3-phosphate acyltransferase (EC 2.3.1.275). Genes: plsY (HMPREF9334_00571, G5GMU0)
  an acyl phosphate + sn-glycerol 3-phosphate = a 1-acyl-sn-glycero-3-phosphate + phosphate [RHEA:34075]
Member: phosphate acyltransferase (EC 2.3.1.274). Genes: plsX (HMPREF9334_01125, G5GPE4)
  a fatty acyl-[ACP] + phosphate = an acyl phosphate + holo-[ACP] [RHEA:42292]
